L-proline degradation into L-glutamate in Nitrosotalea sinensis

Class: Amino-acid degradation. Proteins placed by automatic annotation (unreviewed entries).

Sub-pathway: L-glutamate from L-proline
Step 1 of 2: proline dehydrogenase (EC 1.5.5.2). Genes: NSIN_30030 (A0A2H1EHA8)
  L-proline + a quinone = (S)-1-pyrroline-5-carboxylate + a quinol + H(+) [RHEA:23784]
